Butanoate metabolism in Aquimarina amphilecti DSM 25232
Subsystem of EMBL GEMs Aquimarina amphilecti DSM 25232, a genome-scale metabolic model of Aquimarina amphilecti DSM 25232. It holds 3 reactions and 3 genes.
The model file names no subsystems; reactions are grouped by the subsystem or pathway that their identifiers have in BiGG, VMH, KEGG or MetaCyc, so a group may be only a fragment of its pathway.

1. Acetoin dehydrogenase (ACTD), EC 1.1.1.303
   NAD+ + R Acetoin -> H+ + NADH + Diacetyl  (cytosol)
   Genes: WP_091408907.1

2. Acetoin dehydrogenase (ACTDa)
   NADP+ + R Acetoin -> H+ + NADPH + Diacetyl  (cytosol)
   Genes: WP_091408907.1

3. HCO3 equilibration reaction (HCO3E), EC 4.2.1.1
   CO2 + H2O <-> H+ + Bicarbonate  (cytosol)
   Genes: WP_091406227.1 or WP_091406228.1 (can also be spontaneous)